Organism: Phainopepla nitens. Proteins placed by automatic annotation (unreviewed entries).

Member: succinate-semialdehyde dehydrogenase (NAD(+)) (EC 1.2.1.24); succinate-semialdehyde dehydrogenase [NAD(P)(+)] (EC 1.2.1.16). Genes: Aldh5a1 (PHANIT_R01067, A0A7L1UD97)
  succinate semialdehyde + NAD(+) + H2O = succinate + NADH + 2 H(+) [RHEA:13217]

Pathway: 4-aminobutanoate degradation (amino-acid degradation) in Phainopepla nitens.
